# RNA degradation - Microcystis viridis
KEGG pathway mvz03018
Organism: Microcystis viridis (Prokaryotes > Bacteria > Cyanobacteriota > Microcystis)
The steps and any description are KEGG's general ones. This genome's genes are matched to them by orthology.
Class: Genetic Information Processing > Folding, sorting and degradation

Genes
- rne (myaer102_48960): ribonuclease E [K08300; EC 3.1.26.12]
- myaer102_10330: enolase [K01689; EC 4.2.1.11]
- myaer102_26100: polyribonucleotide nucleotidyltransferase [K00962; EC 2.7.7.8]
- zam (myaer102_00920): protein conferring resistance to acetazolamide Zam [K12573; EC 3.1.13.1]
- myaer102_04980: ATP-dependent RNA helicase [K05592; EC 5.6.2.7]
- recQ_1 (myaer102_14450): ATP-dependent DNA helicase RecQ [K03654; EC 5.6.2.4]
- recQ_2 (myaer102_35890): ATP-dependent DNA helicase RecQ [K03654; EC 5.6.2.4]
- myaer102_34690: hypothetical protein [K12574; EC 3.1.-.-]
- dnaK_1 (myaer102_22700): heat shock protein 70 [K04043]
- dnaK_2 (myaer102_47650): heat shock protein 70 [K04043]
- dnaK_3 (myaer102_49530): heat shock protein 70 [K04043]
- groEL2 (myaer102_38440): 60 kDa molecular chaperonin 2 [K04077; EC 5.6.1.7]
- groEL1 (myaer102_19810): 60 kDa chaperonin [K04077; EC 5.6.1.7]
- myaer102_31700: hypothetical protein [K03666]
- ppk (myaer102_36270): polyphosphate kinase [K00937; EC 2.7.4.1]
